Organism: Heliornis fulica. Proteins placed by automatic annotation (unreviewed entries).

Other members. Genes: Pias4 (HELFUL_R03675, A0A7L2ABH9), Pias3 (HELFUL_R01399, A0A7L2AMQ5), Nsmce2 (HELFUL_R08274, A0A7L2AU04), Pias2_0 (HELFUL_R14871, A0A7L2AZR3), Pias1 (HELFUL_R03936, A0A7L2BEP0)

Pathway: protein sumoylation (protein modification) in Heliornis fulica.
